Poly-(R)-3-hydroxybutanoate biosynthesis in Rubrobacter tropicus

Class: Biopolymer metabolism. Proteins placed by automatic annotation (unreviewed entries).

Other members. Genes: phaC (GBA63_04605, A0A6G8Q686)
